Glyoxylate cycle in Thalassospira xianhensis MCCC 1A02616

Class: Carbohydrate metabolism. Proteins placed by automatic annotation (unreviewed entries).

Sub-pathway: (S)-malate from isocitrate
Step 2 of 2: malate synthase (EC 2.3.3.9). Genes: glcB (TH5_14975, A0A367UB06)
  glyoxylate + acetyl-CoA + H2O = (S)-malate + CoA + H(+) [RHEA:18181]
